L-tryptophan biosynthesis in Shewanella benthica KT99

Class: Amino-acid biosynthesis. Proteins placed by automatic annotation (unreviewed entries).

Sub-pathway: L-tryptophan from chorismate
Step 1 of 5: anthranilate synthase (EC 4.1.3.27). Genes: KT99_10213 (A9D7P5)
  chorismate + L-glutamine = anthranilate + pyruvate + L-glutamate + H(+) [RHEA:21732]
Step 2 of 5: anthranilate phosphoribosyltransferase (EC 2.4.2.18). Genes: trpD (KT99_10203, A9D7P0)
  N-(5-phospho-beta-D-ribosyl)anthranilate + diphosphate = 5-phospho-alpha-D-ribose 1-diphosphate + anthranilate [RHEA:11768]
Step 4 of 5: indole-3-glycerol-phosphate synthase (EC 4.1.1.48); phosphoribosylanthranilate isomerase (EC 5.3.1.24). Genes: trpC (KT99_10198, A9D7N8)
  1-(2-carboxyphenylamino)-1-deoxy-D-ribulose 5-phosphate + H(+) = (1S,2R)-1-C-(indol-3-yl)glycerol 3-phosphate + CO2 + H2O [RHEA:23476]
  N-(5-phospho-beta-D-ribosyl)anthranilate = 1-(2-carboxyphenylamino)-1-deoxy-D-ribulose 5-phosphate [RHEA:21540]
Step 5 of 5: tryptophan synthase (EC 4.2.1.20). Genes: trpA (KT99_10188, A9D7N4), trpB (KT99_10193, A9D7N6)
  (1S,2R)-1-C-(indol-3-yl)glycerol 3-phosphate + L-serine = D-glyceraldehyde 3-phosphate + L-tryptophan + H2O [RHEA:10532]
